# Carbohydrate metabolism > oxidative pentose phosphate pathway > oxidative phase > glucose-6-phosphate dehydrogenase

Organism: Cardamine hirsuta
Source: MapMan bin assignment (PLAZA 5.0)

Genes assigned to this bin (6):
CARHR213760 CARHR216770 CARHR200360 CARHR009380 CARHR026800 CARHR148580

Identifier: 3.9.1.1
Parent bin: Carbohydrate metabolism > oxidative pentose phosphate pathway > oxidative phase
